NAD(+) biosynthesis in Methanonatronarchaeum thermophilum

Class: Cofactor biosynthesis. Proteins placed by automatic annotation (unreviewed entries).

Sub-pathway: NAD(+) from deamido-NAD(+) (ammonia route)
Step 1 of 1: NAD(+) synthase (EC 6.3.1.5). Genes: nadE (AMET1_0637, A0A1Y3GHX7)
  deamido-NAD(+) + NH4(+) + ATP = AMP + diphosphate + NAD(+) + H(+) [RHEA:21188]

Sub-pathway: NAD(+) from nicotinamide D-ribonucleotide
Step 1 of 1: nicotinamide-nucleotide adenylyltransferase (EC 2.7.7.1). Genes: AMET1_0864 (A0A1Y3GCM9)
  beta-nicotinamide D-ribonucleotide + ATP + H(+) = diphosphate + NAD(+) [RHEA:21360]

Sub-pathway: nicotinate D-ribonucleotide from nicotinate
Step 1 of 1: nicotinate phosphoribosyltransferase (EC 6.3.4.21). Genes: AMET1_1094 (A0A1Y3GAB7)
  5-phospho-alpha-D-ribose 1-diphosphate + nicotinate + ATP + H2O = nicotinate beta-D-ribonucleotide + ADP + phosphate + diphosphate [RHEA:36163]

Sub-pathway: nicotinate D-ribonucleotide from quinolinate
Step 1 of 1: nicotinate-nucleotide diphosphorylase (carboxylating) (EC 2.4.2.19). Genes: AMET1_0331 (A0A1Y3GEF6)
  nicotinate beta-D-ribonucleotide + CO2 + diphosphate = quinolinate + 5-phospho-alpha-D-ribose 1-diphosphate + 2 H(+) [RHEA:12733]

Not placed at a step:
Other members. Genes: AMET1_0330 (A0A1Y3GB45)
